# Photosynthesis > photophosphorylation > photosystem II > assembly > thylakoid biogenesis factor (CPSFL1)

Organism: Oryza sativa ssp. indica
Source: MapMan bin assignment (PLAZA 5.0)

Genes assigned to this bin (1):
- OsR498G0203567300.01

Identifier: 1.1.1.3.25
Parent bin: Photosynthesis > photophosphorylation > photosystem II > assembly
